Organism: Tarenaya hassleriana
Source: PlantRegMap
Method: promoter motif matches that lie in conserved elements or pass the FunTFBS conservation filter

Targets with a functional binding site (FunTFBS) (38):
LOC104810856, LOC104800259, LOC104813659, LOC104827693, LOC104815483, LOC104816055, LOC104803085, LOC104823250, LOC104799356, LOC104812993, LOC104813686, LOC104821533, LOC104804286, LOC104814455, LOC104801122, LOC104820311, TRNAF-GAA, TRNAL-UAA, LOC104799022, LOC104815947, LOC104810584, LOC104810940, LOC104801082, LOC104810566, LOC104821535,
LOC104817685, LOC104804120, LOC104820992, LOC104798531, LOC104810191, LOC104808244, LOC104810359, LOC104801867, LOC104801083, LOC104805698, LOC104811409, LOC104827259, LOC104825929

Targets with a motif in a conserved element (80):
LOC104824447 LOC104819981 LOC104811272 LOC104819300 TRNAH-GUG LOC104799965 LOC104801055 LOC104806956 LOC104823585 LOC104819980 LOC104814647 LOC104813436 LOC104801980 LOC104820959 LOC104821033 LOC104807232 LOC104807411 LOC104818946 LOC104804869 LOC104802784 LOC104827737 LOC104813643 LOC104799028 LOC104827368 LOC104811845
LOC104812567 LOC104820088 LOC104804142 LOC104805300 LOC104821310 LOC104812448 LOC104823752 LOC104809320 LOC104801873 LOC104823763 LOC104809733 LOC104804179 LOC104803517 LOC104806503 TRNAS-AGA TRNAE-UUC LOC104807651 LOC104823469 LOC104804096 LOC104810414 LOC104811052 LOC104807488 LOC104824697 LOC104818740 LOC104822131
LOC104827474 LOC104811761 LOC104823012 LOC104803690 LOC104817229 LOC104813675 LOC104801056 LOC104822132 LOC104816056 LOC104813438 LOC104799653 LOC104805341 LOC104814004 LOC104826064 LOC104815584 LOC104806434 LOC104823072 LOC104823891 LOC104819430 LOC104812608 LOC104802998 LOC104823027 LOC104802612 LOC104803689 LOC104827396
LOC104800441 LOC104811076 LOC104810175 LOC104819465 LOC104826908

Regulon: LOC104815745 targets
Product: GATA transcription factor 11-like
